L-tyrosine biosynthesis II

Organism: Cucumis sativus
Source: CucumberCyc enzyme list, placed on PMN pathways by enzyme name (computationally predicted pathway/genome database)

Reactions in order:
1. chorismate => prephenate (EC 5.4.99.5; CHORISMATEMUT-RXN)
   enzyme: chorismate mutase, encoded by Cucsa.338470, Cucsa.158010, Cucsa.271530
2. prephenate + L-glutamate <=> L-arogenate + 2-oxoglutarate (EC 2.6.1.79; PREPHENATE-TRANSAMINE-RXN)
   no enzyme is linked to this step in the database
3. L-arogenate + NADP+ => L-tyrosine + CO2 + NADPH (EC 1.3.1.78; RXN-5682)
   enzyme: arogenate dehydrogenase, encoded by Cucsa.132480

Genes (4): Cucsa.338470, Cucsa.158010, Cucsa.271530, Cucsa.132480

Identifier: PWY-3461
Synonyms: pretyrosine pathway
Pathway class: L-tyrosine Biosynthesis
Part of: superpathway of L-phenylalanine and L-tyrosine biosynthesis
Linked pathways: chorismate -> chorismate biosynthesis I
Evidence in the reference record: computational

Summary (from the reference record of this pathway):
The three aromatic amino acids, tryptophan, tyrosine, and phenylalanine, derived from the common precursor chorismate, are not only constituents of proteins but also precursors of many secondary metabolites found in plants. There are two possible routes to synthesize tyrosine from the intermediate prephenate: via arogenate by the activity of prephenate aminotransferase or via p-hydroxyphenylpyruvate by the activity of prephenate dehydrogenase. The p-hydroxyphenylpyruvate route has been confirmed in many microorganisms including E.coli and yeast. However, compiling evidence suggests that many plants employ the arogenate route. The alternative p-hydroxyphenylpyruvate route cannot be completely ruled out for plants based on the facts: 1) early studies detected prephenate dehydrogenase activity in mung bean shoots[PMID 4379953], 2) the Arabidopsis arogenate dehydrogenase TyrAAT2 presents a weak prephenate dehydrogenase activity[PMID 12354106], even though the high Km for prephenate and low specific activity of prephenate dehydrogenase reaction indicates the reaction is unlikely physiologically significant. The two alternative routes have been reported co-exist in many other microorganisms. Arogenate is the branch-point and the immediate precursor for the synthesis of both tyrosine and phenylalanine. Arogenate dehydrogenase is the key enzyme channeling arogenate towards tyrosine synthesis. Its activity is strongly feedback inhibited by tyrosine. The Arabidopsis arogenate dehydrogenase is strictly NADP-dependent, whereas the maize enzyme is strictly NAD-dependent[PMID 12354106].
